# Protein homeostasis > ubiquitin-proteasome system > 26S proteasome > regulation > assembly quality control factor (ECM29)

Organism: Beta vulgaris subsp. vulgaris
Source: MapMan bin assignment (MapMan store resource 534)

Genes assigned to this bin (1):
- bv4_074030_jhsa

Identifier: 19.2.5.3.2
Parent bin: Protein homeostasis > ubiquitin-proteasome system > 26S proteasome > regulation
